Benzoate degradation - Fictibacillus arsenicus
KEGG pathway far00362
Organism: Fictibacillus arsenicus (Prokaryotes > Bacteria > Bacilli > Fictibacillus)
Derived from the reference map by orthology, which does not show that the pathway is active here.
Class: Metabolism > Xenobiotics biodegradation and metabolism

Catechol ortho-cleavage, catechol => 3-oxoadipate (module M00568, partly present)
1) Catechol => cis,cis-Muconate. Catechol + Oxygen <=> cis,cis-Muconate (R00817, EC 1.13.11.1). Catalysed by catechol 1,2-dioxygenase: ABE41_002765.
2) cis,cis-Muconate <=> (S)-5-Oxo-2,5-dihydrofuran-2-acetate (R06989, EC 5.5.1.1). Catalysed by muconate cycloisomerase: ABE41_002780.
3) (S)-5-Oxo-2,5-dihydrofuran-2-acetate <=> 2-Oxo-2,3-dihydrofuran-5-acetate. Reaction R06990. No gene is listed for this step.
4) 2-Oxo-2,3-dihydrofuran-5-acetate => 3-Oxoadipate. Reaction R02991. No gene is listed for this step.

Further reactions
* 2-Oxocyclohexane-1-carbonyl-CoA => Pimeloyl-CoA. 2-Oxocyclohexane-1-carbonyl-CoA + H2O <=> Pimeloyl-CoA (R05592, EC 3.1.2.-). Catalysed by 2-ketocyclohexanecarboxyl-CoA hydrolase: ABE41_006410.
* Catechol => 2-Hydroxymuconate semialdehyde. Catechol + Oxygen <=> 2-Hydroxymuconate semialdehyde (R00816, EC 1.13.11.2). Catalysed by catechol 2,3-dioxygenase: ABE41_016570.
* 2-Hydroxy-2,4-pentadienoate => 4-Hydroxy-2-oxopentanoate. 2-Hydroxy-2,4-pentadienoate + H2O <=> 4-Hydroxy-2-oxopentanoate (R02601, EC 4.2.1.80). Catalysed by 2-keto-4-pentenoate hydratase: ABE41_004875.
* 4-Hydroxy-2-oxopentanoate => Acetaldehyde + Pyruvate. Acetaldehyde + Pyruvate <=> 4-Hydroxy-2-oxopentanoate (R00750, EC 4.1.3.39). Catalysed by 4-hydroxy 2-oxovalerate aldolase: ABE41_004885.
* Acetaldehyde <=> Acetyl-CoA. Acetaldehyde + CoA + NAD+ <=> Acetyl-CoA + NADH + H+ (R00228, EC 1.2.1.10). Catalysed by acetaldehyde dehydrogenase: ABE41_004880.
* 2-Hydroxymuconate semialdehyde => 2-Hydroxymuconate. 2-Hydroxymuconate semialdehyde + NAD+ + H2O <=> 2-Hydroxymuconate + NADH + H+ (R02762, EC 1.2.1.85). Catalysed by aminomuconate-semialdehyde/2-hydroxymuconate-6-semialdehyde dehydrogenase: ABE41_004870.
* 2-Hydroxymuconate <=> gamma-Oxalocrotonate (R03966, EC 5.3.2.6). Catalysed by 4-oxalocrotonate tautomerase: ABE41_004895.
* gamma-Oxalocrotonate => 2-Hydroxy-2,4-pentadienoate. gamma-Oxalocrotonate <=> 2-Hydroxy-2,4-pentadienoate + CO2 (R02602, EC 4.1.1.77). Catalysed by 2-oxo-3-hexenedioate decarboxylase: ABE41_004890.
* 3-Oxoadipyl-CoA => Succinyl-CoA + Acetyl-CoA. Succinyl-CoA + Acetyl-CoA <=> CoA + 3-Oxoadipyl-CoA (R00829, EC 2.3.1.16). Catalysed by acetyl-CoA acyltransferase: ABE41_015800, ABE41_020125.
* 3-Hydroxypimeloyl-CoA => 3-Oxopimeloyl-CoA. 3-Hydroxypimeloyl-CoA + NAD+ <=> 3-Oxopimeloyl-CoA + NADH + H+ (R05305, EC 1.1.1.35). Catalysed by 3-hydroxyacyl-CoA dehydrogenase: ABE41_015805.
* 3-Oxopimeloyl-CoA => Glutaryl-CoA. 3-Oxopimeloyl-CoA + CoA <=> Glutaryl-CoA + Acetyl-CoA (R05586, EC 2.3.1.16). Catalysed by acetyl-CoA acyltransferase: ABE41_015800, ABE41_020125.
* Crotonoyl-CoA => (S)-3-Hydroxybutanoyl-CoA. (S)-3-Hydroxybutanoyl-CoA <=> Crotonoyl-CoA + H2O (R03026, EC 4.2.1.17). Catalysed by enoyl-CoA hydratase: ABE41_003845; enoyl-CoA hydratase: ABE41_014090.
* (S)-3-Hydroxybutanoyl-CoA => Acetoacetyl-CoA. (S)-3-Hydroxybutanoyl-CoA + NADP+ <=> Acetoacetyl-CoA + NADPH + H+ (R01976, EC 1.1.1.157). Catalysed by 3-hydroxybutyryl-CoA dehydrogenase: ABE41_003860, ABE41_006430, ABE41_018205, ABE41_019430.
* Acetoacetyl-CoA => Acetyl-CoA. 2 Acetyl-CoA <=> CoA + Acetoacetyl-CoA (R00238, EC 2.3.1.16, 2.3.1.9). Catalysed by acetyl-CoA C-acetyltransferase: ABE41_012265, ABE41_018215, ABE41_018520, ABE41_019435; acetyl-CoA acyltransferase: ABE41_015800, ABE41_020125.
* 3-Hydroxybenzoate => 2,5-Dihydroxybenzoate. 3-Hydroxybenzoate + Oxygen + NADH + H+ <=> 2,5-Dihydroxybenzoate + NAD+ + H2O (R02589, EC 1.14.13.24). Catalysed by 3-hydroxybenzoate 6-monooxygenase: ABE41_018090.
* 3-Sulfocatechol => 2-Hydroxymuconate. 3-Sulfocatechol + Oxygen + H2O <=> 2-Hydroxymuconate + Sulfite (R07795, EC 1.13.11.2). Catalysed by catechol 2,3-dioxygenase: ABE41_016570.

Modules complete in this genome
* Catechol meta-cleavage, catechol => acetyl-CoA / 4-methylcatechol => propanoyl-CoA (M00569)
